Beta-ketoadipate pathway in Azohydromonas caseinilytica

Class: Aromatic compound metabolism. Proteins placed by automatic annotation (unreviewed entries).

Sub-pathway: 5-oxo-4,5-dihydro-2-furylacetate from catechol
Step 1 of 3: catechol 1,2-dioxygenase (EC 1.13.11.1). Genes: catA (HHL10_24210, A0A848FIR1)
  catechol + O2 = cis,cis-muconate + 2 H(+) [RHEA:23852]
Step 3 of 3: muconolactone Delta-isomerase (EC 5.3.3.4). Genes: catC (HHL10_24205, A0A848FIJ0)
  (S)-muconolactone = (4,5-dihydro-5-oxofuran-2-yl)-acetate [RHEA:12348]
